Organism: Gimesia algae. Proteins placed by automatic annotation (unreviewed entries).

Sub-pathway: malonyl-CoA from acetyl-CoA
Step 1 of 1: biotin carboxylase (EC 6.3.4.14). Genes: accC (Pan161_03420, A0A517V6V0)
  N(6)-biotinyl-L-lysyl-[protein] + hydrogencarbonate + ATP = N(6)-carboxybiotinyl-L-lysyl-[protein] + ADP + phosphate + H(+) [RHEA:13501]
Step 1 of 1: acetyl-CoA carboxytransferase (EC 2.1.3.15). Genes: accD (Pan161_09570, A0A517V8L2), accA (Pan161_13060, A0A517V9H1)
  N(6)-carboxybiotinyl-L-lysyl-[protein] + acetyl-CoA = N(6)-biotinyl-L-lysyl-[protein] + malonyl-CoA [RHEA:54728]

Pathway: malonyl-CoA biosynthesis (lipid metabolism) in Gimesia algae.
